MapMan bin: Carbohydrate metabolism > starch metabolism > degradation > maltose metabolism
Species: Cenchrus purpureus
Database: MapMan bin assignment (PLAZA 5.0)
Identifier: 3.2.3.5
Parent bin: Carbohydrate metabolism > starch metabolism > degradation
Child terms with annotated genes: Carbohydrate metabolism > starch metabolism > degradation > maltose metabolism > cytosolic glucanotransferase (DPE2) (5); Carbohydrate metabolism > starch metabolism > degradation > maltose metabolism > cytosolic alpha-glucan phosphorylase (2)

Carbohydrate metabolism > starch metabolism > degradation > maltose metabolism > cytosolic glucanotransferase (DPE2) (5):
- GWHGAORA026314
- GWHGAORA005879
- GWHGAORA049869
- GWHGAORA054576
- GWHGAORA006017

Carbohydrate metabolism > starch metabolism > degradation > maltose metabolism > cytosolic alpha-glucan phosphorylase (2):
- GWHGAORA030903
- GWHGAORA045470
